IMP biosynthesis via de novo pathway in Pseudosulfitobacter pseudonitzschiae

Class: Purine metabolism. Proteins placed by automatic annotation (unreviewed entries).

Sub-pathway: IMP from 5-formamido-1-(5-phospho-D-ribosyl)imidazole-4-carboxamide
Step 1 of 1: IMP cyclohydrolase (EC 3.5.4.10); phosphoribosylaminoimidazolecarboxamide formyltransferase (EC 2.1.2.3). Genes: purH (SUH3_11200, A0A073J5R7), purH (SULPSESMR1_02915, A0A221K3X0)
  IMP + H2O = 5-formamido-1-(5-phospho-D-ribosyl)imidazole-4-carboxamide [RHEA:18445]
  (6R)-10-formyltetrahydrofolate + 5-amino-1-(5-phospho-beta-D-ribosyl)imidazole-4-carboxamide = 5-formamido-1-(5-phospho-D-ribosyl)imidazole-4-carboxamide + (6S)-5,6,7,8-tetrahydrofolate [RHEA:22192]

Sub-pathway: N(1)-(5-phospho-D-ribosyl)glycinamide from 5-phospho-alpha-D-ribose 1-diphosphate
Step 1 of 2: amidophosphoribosyltransferase (EC 2.4.2.14). Genes: purF (SUH3_02855, A0A073J7M3), purF (SULPSESMR1_01822, A0A221K163)
  5-phospho-beta-D-ribosylamine + L-glutamate + diphosphate = 5-phospho-alpha-D-ribose 1-diphosphate + L-glutamine + H2O [RHEA:14905]
Step 2 of 2: phosphoribosylamine--glycine ligase (EC 6.3.4.13). Genes: purD (SUH3_20100, A0A073IZL2), purD (SULPSESMR1_00836, A0A221JYK5)
  5-phospho-beta-D-ribosylamine + glycine + ATP = N(1)-(5-phospho-beta-D-ribosyl)glycinamide + ADP + phosphate + H(+) [RHEA:17453]

Sub-pathway: N(2)-formyl-N(1)-(5-phospho-D-ribosyl)glycinamide from N(1)-(5-phospho-D-ribosyl)glycinamide (10-formyl THF route)
Step 1 of 1: phosphoribosylglycinamide formyltransferase 1 (EC 2.1.2.2). Genes: purN (SUH3_01395, A0A073J6U2), purN (SULPSESMR1_01401, A0A221JZR7)
  N(1)-(5-phospho-beta-D-ribosyl)glycinamide + (6R)-10-formyltetrahydrofolate = N(2)-formyl-N(1)-(5-phospho-beta-D-ribosyl)glycinamide + (6S)-5,6,7,8-tetrahydrofolate + H(+) [RHEA:15053]

Sub-pathway: 5-amino-1-(5-phospho-D-ribosyl)imidazole from N(2)-formyl-N(1)-(5-phospho-D-ribosyl)glycinamide
Step 1 of 2: phosphoribosylformylglycinamidine synthase (EC 6.3.5.3). Genes: purL (SUH3_02750, A0A073J5L8), purS (SUH3_01330, A0A073J7H1), purS (SULPSESMR1_01414, A0A221JZQ7), purL (SULPSESMR1_01803, A0A221K0V5)
  N(2)-formyl-N(1)-(5-phospho-beta-D-ribosyl)glycinamide + L-glutamine + ATP + H2O = 2-formamido-N(1)-(5-O-phospho-beta-D-ribosyl)acetamidine + L-glutamate + ADP + phosphate + H(+) [RHEA:17129]
Step 1 of 2: phosphoribosylformylglycinamidine synthase (EC 6.3.5.3); glutaminase (EC 3.5.1.2). Genes: purQ (SUH3_01325, A0A073J774), purQ (SULPSESMR1_01415, A0A221K013)
  N(2)-formyl-N(1)-(5-phospho-beta-D-ribosyl)glycinamide + L-glutamine + ATP + H2O = 2-formamido-N(1)-(5-O-phospho-beta-D-ribosyl)acetamidine + L-glutamate + ADP + phosphate + H(+) [RHEA:17129]
  L-glutamine + H2O = L-glutamate + NH4(+) [RHEA:15889]
Step 2 of 2: phosphoribosylformylglycinamidine cyclo-ligase (EC 6.3.3.1). Genes: purM (SUH3_01400, A0A073J788), purM (SULPSESMR1_01400, A0A221JZN6)
  2-formamido-N(1)-(5-O-phospho-beta-D-ribosyl)acetamidine + ATP = 5-amino-1-(5-phospho-beta-D-ribosyl)imidazole + ADP + phosphate + H(+) [RHEA:23032]

Sub-pathway: 5-amino-1-(5-phospho-D-ribosyl)imidazole-4-carboxylate from 5-amino-1-(5-phospho-D-ribosyl)imidazole (N5-CAIR route)
Step 1 of 2: 5-(carboxyamino)imidazole ribonucleotide synthase (EC 6.3.4.18). Genes: purK (SUH3_14820, A0A073JFZ0), purK (SULPSESMR1_02395, A0A221K2F7)
  5-amino-1-(5-phospho-beta-D-ribosyl)imidazole + hydrogencarbonate + ATP = 5-carboxyamino-1-(5-phospho-D-ribosyl)imidazole + ADP + phosphate + 2 H(+) [RHEA:19317]
Step 2 of 2: 5-(carboxyamino)imidazole ribonucleotide mutase (EC 5.4.99.18). Genes: purE (SUH3_14815, A0A073J4K9), purE (SULPSESMR1_02394, A0A221K2I1)
  5-carboxyamino-1-(5-phospho-D-ribosyl)imidazole + H(+) = 5-amino-1-(5-phospho-D-ribosyl)imidazole-4-carboxylate [RHEA:13193]

Sub-pathway: 5-amino-1-(5-phospho-D-ribosyl)imidazole-4-carboxamide from 5-amino-1-(5-phospho-D-ribosyl)imidazole-4-carboxylate
Step 1 of 2: phosphoribosylaminoimidazolesuccinocarboxamide synthase (EC 6.3.2.6). Genes: purC (SUH3_01335, A0A073JIW1), purC (SULPSESMR1_01413, A0A221JZS1)
  5-amino-1-(5-phospho-D-ribosyl)imidazole-4-carboxylate + L-aspartate + ATP = (2S)-2-[5-amino-1-(5-phospho-beta-D-ribosyl)imidazole-4-carboxamido]succinate + ADP + phosphate + 2 H(+) [RHEA:22628]
Step 2 of 2: adenylosuccinate lyase (EC 4.3.2.2). Genes: SUH3_19030 (A0A073IZ35)
  N(6)-(1,2-dicarboxyethyl)-AMP = fumarate + AMP [RHEA:16853]
  (2S)-2-[5-amino-1-(5-phospho-beta-D-ribosyl)imidazole-4-carboxamido]succinate = 5-amino-1-(5-phospho-beta-D-ribosyl)imidazole-4-carboxamide + fumarate [RHEA:23920]
Step 2 of 2: adenylosuccinate lyase (EC 4.3.2.2). Genes: purB (SULPSESMR1_01057, A0A221JYZ9)
  (2S)-2-[5-amino-1-(5-phospho-beta-D-ribosyl)imidazole-4-carboxamido]succinate = 5-amino-1-(5-phospho-beta-D-ribosyl)imidazole-4-carboxamide + fumarate [RHEA:23920]
  N(6)-(1,2-dicarboxyethyl)-AMP = fumarate + AMP [RHEA:16853]

Sub-pathway: formate from 10-formyl-5,6,7,8-tetrahydrofolate
Step 1 of 1: formyltetrahydrofolate deformylase (EC 3.5.1.10). Genes: purU (SUH3_07745, A0A073IXB6), purU (SUH3_05435, A0A073JAA4), purU (SULPSESMR1_03879, A0A221K751), purU (SULPSESMR1_04310, A0A221K7T0), purU (SULPSESMR1_03613, A0A221K9I5)
  (6R)-10-formyltetrahydrofolate + H2O = (6S)-5,6,7,8-tetrahydrofolate + formate + H(+) [RHEA:19833]
